Hydrogen sulfide biosynthesis in Asticcacaulis benevestitus DSM 16100 = ATCC BAA-896

Class: Sulfur metabolism. Proteins placed by automatic annotation (unreviewed entries).

Sub-pathway: sulfite from sulfate
Step 1 of 3: sulfate adenylyltransferase (EC 2.7.7.4); adenylyl-sulfate kinase (EC 2.7.1.25). Genes: cysC (ABENE_10785, V4Q005)
  sulfate + ATP + H(+) = adenosine 5'-phosphosulfate + diphosphate [RHEA:18133]
  adenosine 5'-phosphosulfate + ATP = 3'-phosphoadenylyl sulfate + ADP + H(+) [RHEA:24152]
